Spermidine biosynthesis in Caldimonas thermodepolymerans

Class: Amine and polyamine biosynthesis. Proteins placed by automatic annotation (unreviewed entries).

Sub-pathway: spermidine from putrescine
Step 1 of 1: spermidine synthase (EC 2.5.1.16). Genes: speE (C1702_09440, A0A2S5T538)
  S-adenosyl 3-(methylsulfanyl)propylamine + putrescine = S-methyl-5'-thioadenosine + spermidine + H(+) [RHEA:12721]
